Propanoate metabolism - Alistipes indistinctus
KEGG pathway ait00640
Organism: Alistipes indistinctus (Prokaryotes > Bacteria > Bacteroidota > Alistipes)
Projected from a reference pathway through KEGG orthologs, so not all of it need apply to this organism.
Class: Metabolism > Carbohydrate metabolism

[Propanoyl-CoA metabolism, propanoyl-CoA => succinyl-CoA (module M00741, partly present)]
1) Propanoyl-CoA => (S)-Methylmalonyl-CoA. ATP + Propanoyl-CoA + HCO3- <=> ADP + Orthophosphate + (S)-Methylmalonyl-CoA (R01859, EC 6.4.1.3). Catalysed by propionyl-CoA carboxylase beta subunit: AI2BBH_01440.
2) (S)-Methylmalonyl-CoA <=> (R)-Methylmalonyl-CoA. (R)-Methylmalonyl-CoA <=> (S)-Methylmalonyl-CoA (R02765, EC 5.1.99.1). Catalysed by methylmalonyl-CoA/ethylmalonyl-CoA epimerase: AI2BBH_03030.
3) (R)-Methylmalonyl-CoA <=> Succinyl-CoA (R00833, EC 5.4.99.2). Catalysed by methylmalonyl-CoA mutase: AI2BBH_10130, AI2BBH_10140.

[Further reactions]
  Propanoyl phosphate <=> Propanoyl-CoA. Propanoyl-CoA + Orthophosphate <=> Propanoyl phosphate + CoA (R00921, EC 2.3.1.8). Catalysed by phosphate acetyltransferase: AI2BBH_21780.
  Thiamin diphosphate + 2-Oxobutanoate => 2-(alpha-Hydroxypropyl)thiamine diphosphate. 2-Oxobutanoate + Thiamin diphosphate <=> 2-(alpha-Hydroxypropyl)thiamine diphosphate + CO2 (R10996, EC 1.2.4.4). Catalysed by 2-oxoisovalerate dehydrogenase E1 component: AI2BBH_15850.
  2-(alpha-Hydroxypropyl)thiamine diphosphate + Enzyme N6-(lipoyl)lysine <=> Enzyme N6-(S-propyldihydrolipoyl)lysine + Thiamin diphosphate (R10997, EC 1.2.4.4). Catalysed by 2-oxoisovalerate dehydrogenase E1 component: AI2BBH_15850.
  Enzyme N6-(dihydrolipoyl)lysine => Enzyme N6-(lipoyl)lysine. Enzyme N6-(dihydrolipoyl)lysine + NAD+ <=> Enzyme N6-(lipoyl)lysine + NADH + H+ (R07618, EC 1.8.1.4). Catalysed by dihydrolipoyl dehydrogenase: AI2BBH_15860.
  Propanoate <=> Propanoyl phosphate. ATP + Propanoate <=> ADP + Propanoyl phosphate (R01353, EC 2.7.2.1). Catalysed by acetate kinase: ackA (AI2BBH_21770).
  Acetyl-CoA => Malonyl-CoA. ATP + Acetyl-CoA + HCO3- <=> ADP + Orthophosphate + Malonyl-CoA (R00742, EC 6.4.1.2). Catalysed by acetyl-CoA carboxylase, biotin carboxylase subunit: AI2BBH_01460.
  Glycerone phosphate => Methylglyoxal. Glycerone phosphate <=> Methylglyoxal + Orthophosphate (R01016, EC 4.2.3.3). Catalysed by methylglyoxal synthase: mgsA (AI2BBH_02810).
  Propane-1,2-diol <=> (S)-Lactaldehyde. Propane-1,2-diol + NAD+ <=> (S)-Lactaldehyde + NADH + H+ (R02257, EC 1.1.1.77). Catalysed by lactaldehyde reductase: AI2BBH_18140.
